Threonine biosynthesis in Peptoniphilus harei NCTC13077

Genome GCF_900638565.1 (Tissierellia); 2 of 3 orthologous groups present.

- ThrB, Homoserine kinase (COG0083; EC 2.7.1.39): EL281_RS06580 (WP_126439618.1, 764 aa)
  L-homoserine + ATP = O-phospho-L-homoserine + ADP + H(+)
- ThrC, Threonine synthase (COG0498; EC 4.2.3.1): EL281_RS06580 (WP_126439618.1, 764 aa)
  O-phospho-L-homoserine + H2O = L-threonine + phosphate
Not found in this genome: SrkA (COG2334)
